# Predicted complex AREG-CD101-CTSZ-IGSF9 and others
Organism: Homo sapiens
Complex Portal accession: CPX-11021

Components:
1. AREG (Amphiregulin, UniProt P15514)
2. IL6ST (Interleukin-6 receptor subunit beta, UniProt P40189)
3. MCAM (Cell surface glycoprotein MUC18, UniProt P43121)
4. JAG1 (Protein jagged-1, UniProt P78504)
5. TPBG (Trophoblast glycoprotein, UniProt Q13641)
6. MEST (Mesoderm-specific transcript homolog protein, UniProt Q5EB52)
7. SNED1 (Sushi, nidogen and EGF-like domain-containing protein 1, UniProt Q8TER0)
8. CD101 (Immunoglobulin superfamily member 2, UniProt Q93033)
9. IGSF9 (Protein turtle homolog A, UniProt Q9P2J2)
10. CTSZ (Cathepsin Z, UniProt Q9UBR2)

hu.MAP: huMAP3_12558.1
Evidence: machine learning method evidence used in automatic assertion (ECO:0008004)